AGORA2 Peptoniphilus harei ACS 146 V Sch2b: Aminosugar metabolism
Organism: Peptoniphilus harei ACS 146 V Sch2b
9 reactions and 7 genes.
Reactions are grouped by the subsystem they have in other AGORA2 strains.

- CDPglucose => CDP-4-dehydro-6-deoxy-D-glucose + Water in the cytoplasm. CDPglucose 4,6-hydro-lyase (EC 4.2.1.45), encoded by g.3675.peg.437. MetaNetX MNXR15051.
- D-Fructose 6-phosphate + L-glutamine => D-Glucosamine 6-phosphate + L-glutamate in the cytoplasm. Glutamine-Fructose-6-Phosphate Transaminase (EC 2.6.1.16), encoded by 908338.3.1418.peg. MetaNetX MNXR100107.
- ATP + D-Glucosamine => ADP + D-Glucosamine 6-phosphate + proton in the cytoplasm. Hexokinase (D-Glucosamine:ATP) (EC 2.7.1.1, 2.7.1.8), encoded by g.3675.peg.1218. Rhea 10951; KEGG R01961; MetaNetX MNXR100613.
- N-Acetyl-D-glucosamine 1-phosphate + proton + UTP => Diphosphate + UDP-N-acetyl-alpha-D-glucosamine(2-) in the cytoplasm. UDP-N-Acetylglucosamine Diphosphorylase (EC 2.7.7.23), encoded by 908338.3.642_5_4.peg. MetaNetX MNXR105033.
- UDP-N-acetyl-alpha-D-glucosamine(2-) <=> UDP-N-acetyl-D-mannosamine in the cytoplasm. UDP-N-acetylglucosamine 2-epimerase (EC 5.1.3.14), encoded by g.3675.peg.165. MetaNetX MNXR55976.
- UDP-N-acetyl-D-mannosamine + Undecaprenyl diphospho N-acetyl-glucosamine <=> N-Acetyl-beta-D-mannosaminyl-1,4-N-acetyl-D- glucosaminyldiphosphoundecaprenol + proton + UDP in the cytoplasm. beta-1,4-N-acetylmannosaminyltransferase (EC 2.4.1.187), encoded by g.3675.peg.279. MetaNetX MNXR71097.
- Water + UDP-N-acetyl-alpha-D-glucosamine(2-) <=> N-acetyl-D-mannosamine + proton + UDP in the cytoplasm. UDP-N-acetyl-D-glucosamine 2-epimerase (Hydrolysis) (EC 3.2.1.183, 5.1.3.14, 5.1.3.7), encoded by g.3675.peg.165. KEGG R00414; MetaNetX MNXR105025.
- UDP-N-acetyl-alpha-D-glucosamine(2-) <=> UDP-N-acetyl-D-galactosamine(2-) in the cytoplasm. UDP-N-Acetylglucosamine 4-Epimerase (EC 5.1.3.7), no gene assigned. MetaNetX MNXR55978.
- Phosphoenolpyruvate + UDP-N-acetyl-alpha-D-glucosamine(2-) <=> hydrogenphosphate + UDP-N-acetyl-3-O-(1-carboxyvinyl)-D-glucosamine in the cytoplasm. UDP-N-acetylglucosamine 1-carboxyvinyltransferase (EC 2.5.1.7), encoded by g.3675.peg.610. MetaNetX MNXR55980.

Genes: g.3675.peg.437, 908338.3.1418.peg, g.3675.peg.1218, g.3675.peg.279, g.3675.peg.165, g.3675.peg.610, 908338.3.642_5_4.peg